DUMP biosynthesis in Methanofervidicoccus abyssi

Class: Pyrimidine metabolism. Proteins placed by automatic annotation (unreviewed entries).

Sub-pathway: dUMP from dCTP
Step 1 of 1: dCTP deaminase (dUMP-forming) (EC 3.5.4.30). Genes: dcd (MHHB_P1160, A0A401HRV8)
  dCTP + 2 H2O = dUMP + NH4(+) + diphosphate [RHEA:19205]
